Organism: Cucumis sativus
Source: MapMan bin assignment (MapMan store resource 536)

Component PIG-A (1):
csav3_1g042370

Component PIG-C (1):
csav3_1g018460

Component PIG-H (1):
csav3_3g000210

Component PIG-P (1):
csav3_3g010340

Component PIG-Q (1):
csav3_4g022060

MapMan bin: Protein modification > lipidation > glycophosphatidylinositol (GPI) anchor addition > GPI pre-assembly > GPI N-acetylglucosamine transferase complex
Identifier: 18.3.4.1.1
Parent bin: Protein modification > lipidation > glycophosphatidylinositol (GPI) anchor addition > GPI pre-assembly
Child terms with annotated genes: Protein modification > lipidation > glycophosphatidylinositol (GPI) anchor addition > GPI pre-assembly > GPI N-acetylglucosamine transferase complex > component PIG-A (1); Protein modification > lipidation > glycophosphatidylinositol (GPI) anchor addition > GPI pre-assembly > GPI N-acetylglucosamine transferase complex > component PIG-C (1); Protein modification > lipidation > glycophosphatidylinositol (GPI) anchor addition > GPI pre-assembly > GPI N-acetylglucosamine transferase complex > component PIG-H (1); Protein modification > lipidation > glycophosphatidylinositol (GPI) anchor addition > GPI pre-assembly > GPI N-acetylglucosamine transferase complex > component PIG-P (1); Protein modification > lipidation > glycophosphatidylinositol (GPI) anchor addition > GPI pre-assembly > GPI N-acetylglucosamine transferase complex > component PIG-Q (1)
